16bestgem Pythium ultimum: folate transformations II
Organism: Globisporangium ultimum
9 reactions and 23 genes.

reaction | equation | compartment | EC | gene rule | PMID
5-FORMYL-THF-CYCLO-LIGASE-RXN: 5-Formyltetrahydrofolate cyclo-ligase (ADP-forming) | a (6S)-5-formyltetrahydrofolate + ATP → a 5,10-methenyltetrahydrofolate + ADP + phosphate | cytosol | - | PYU1_T001158 | -
METHENYLTHFCYCLOHYDRO-RXN: 5,10-Methenyltetrahydrofolate 5-hydrolase(decyclizing) | a 5,10-methenyltetrahydrofolate + H2O ⇌ an N10-formyltetrahydrofolate + H+ | cytosol | - | (PYU1_T007055) or (PYU1_T004121) or (PYU1_T013766) or (PYU1_T007818) or (PYU1_T007478 and PYU1_T007518) | -
METHYLENETHFDEHYDROG-NADP-RXN: 5,10-methylenetetrahydrofolate:NADP+ oxidoreductase | a 5,10-methylenetetrahydrofolate + NADP+ ⇌ a 5,10-methenyltetrahydrofolate + NADPH | cytosol | - | (PYU1_T007055) or (PYU1_T004121) or (PYU1_T007818) or (PYU1_T002875) or (PYU1_T007478 and PYU1_T007518) | -
HOMOCYSMETB12-RXN: 5-Methyltetrahydrofolate:L-homocysteine S-methyltransferase | a 5-methyltetrahydrofolate + L-homocysteine → L-methionine + a tetrahydrofolate | cytosol | - | (PYU1_T001792) or (PYU1_T005688) | -
FORMATETHFLIG-RXN: Formate:tetrahydrofolate ligase (ADP-forming) | a tetrahydrofolate + ATP + formate → an N10-formyltetrahydrofolate + ADP + phosphate | cytosol | - | (PYU1_T007055) or (PYU1_T004121) or (PYU1_T007818) or (PYU1_T007478) | -
GCVMULTI-RXN: glycine synthase | glycine + a tetrahydrofolate + NAD+ ⇌ ammonium + a 5,10-methylenetetrahydrofolate + CO2 + NADH | cytosol | - | (PYU1_T003668) or (PYU1_T001128) or (PYU1_T008330) or (PYU1_T004160) | -
GLYOHMETRANS-RXN: 5,10-Methylenetetrahydrofolate:glycine hydroxymethyltransferase | L-serine + a tetrahydrofolate ⇌ glycine + a 5,10-methylenetetrahydrofolate + H2O | cytosol | - | (PYU1_T013082) or (PYU1_T000527) | -
THYMIDYLATESYN-RXN: 5,10-Methylenetetrahydrofolate:dUMP C-methyltransferase | a 5,10-methylenetetrahydrofolate + dUMP → dTMP + a 7,8-dihydrofolate | cytosol | - | (PYU1_T010493) or (PYU1_T013367) or (PYU1_T002256) or (PYU1_T013934) or (PYU1_T001669) or (PYU1_T005891) or (PYU1_T006895) | -
DIHYDROFOLATEREDUCT-RXN: 5,6,7,8-Tetrahydrofolate:NADP+ oxidoreductase | a 7,8-dihydrofolate + NADPH + H+ → a tetrahydrofolate + NADP+ | cytosol | - | (PYU1_T010493) or (PYU1_T013367) | -